Organism: Eragrostis tef
Source: PlantRegMap (part 7 of 11)
Method: promoter scan with the factor's binding motif, no further support

Genes with the motif in their promoter, continued:
maker-scaffold4339-snap-gene-0.42, maker-scaffold4339-snap-gene-1.12, maker-scaffold434-snap-gene-1.61, maker-scaffold434-snap-gene-1.64, maker-scaffold4340-augustus-gene-0.19, maker-scaffold4342-augustus-gene-0.32, maker-scaffold4342-augustus-gene-2.14, maker-scaffold4342-snap-gene-2.16, maker-scaffold4342-snap-gene-2.17, maker-scaffold4349-augustus-gene-1.29, maker-scaffold4349-augustus-gene-1.30, maker-scaffold4349-augustus-gene-1.37, maker-scaffold4349-augustus-gene-2.37, maker-scaffold4349-augustus-gene-2.39, maker-scaffold4349-augustus-gene-2.42, maker-scaffold4349-snap-gene-0.42, maker-scaffold4349-snap-gene-1.45, maker-scaffold435-augustus-gene-0.24, maker-scaffold435-snap-gene-1.54, maker-scaffold4351-snap-gene-0.35, maker-scaffold4353-augustus-gene-0.29, maker-scaffold4353-augustus-gene-0.30, maker-scaffold4359-augustus-gene-0.21, maker-scaffold4359-augustus-gene-0.25, maker-scaffold4359-augustus-gene-1.38,
maker-scaffold4359-snap-gene-0.32, maker-scaffold4359-snap-gene-1.41, maker-scaffold4361-snap-gene-0.18, maker-scaffold4369-augustus-gene-0.26, maker-scaffold4369-augustus-gene-0.28, maker-scaffold4369-augustus-gene-0.29, maker-scaffold4369-augustus-gene-0.30, maker-scaffold4369-augustus-gene-1.21, maker-scaffold4370-augustus-gene-0.18, maker-scaffold4371-augustus-gene-0.28, maker-scaffold4371-augustus-gene-0.31, maker-scaffold4371-augustus-gene-1.11, maker-scaffold4377-augustus-gene-0.26, maker-scaffold438-augustus-gene-1.17, maker-scaffold4380-snap-gene-0.39, maker-scaffold4380-snap-gene-1.44, maker-scaffold4382-snap-gene-0.37, maker-scaffold4382-snap-gene-0.38, maker-scaffold4382-snap-gene-1.53, maker-scaffold4393-snap-gene-0.25, maker-scaffold4393-snap-gene-0.26, maker-scaffold4393-snap-gene-0.27, maker-scaffold4396-augustus-gene-0.35, maker-scaffold4399-augustus-gene-0.31, maker-scaffold4399-snap-gene-0.36,
maker-scaffold440-augustus-gene-1.19, maker-scaffold440-snap-gene-1.23, maker-scaffold4401-augustus-gene-0.11, maker-scaffold4403-snap-gene-0.24, maker-scaffold4404-augustus-gene-0.25, maker-scaffold4406-snap-gene-1.35, maker-scaffold4407-augustus-gene-0.18, maker-scaffold4407-snap-gene-0.26, maker-scaffold441-snap-gene-0.31, maker-scaffold4414-augustus-gene-0.36, maker-scaffold4414-snap-gene-1.5, maker-scaffold4415-augustus-gene-0.31, maker-scaffold4415-snap-gene-0.36, maker-scaffold4415-snap-gene-0.37, maker-scaffold4418-augustus-gene-0.22, maker-scaffold4418-augustus-gene-0.25, maker-scaffold442-snap-gene-3.17, maker-scaffold442-snap-gene-3.22, maker-scaffold4420-augustus-gene-0.23, maker-scaffold4420-snap-gene-0.27, maker-scaffold4420-snap-gene-0.34, maker-scaffold4420-snap-gene-1.28, maker-scaffold4423-snap-gene-0.32, maker-scaffold4423-snap-gene-1.6, maker-scaffold4425-snap-gene-0.14,
maker-scaffold4426-augustus-gene-0.21, maker-scaffold4427-augustus-gene-0.27, maker-scaffold4427-snap-gene-0.30, maker-scaffold4428-augustus-gene-1.26, maker-scaffold4428-snap-gene-0.37, maker-scaffold4431-augustus-gene-1.40, maker-scaffold4431-augustus-gene-2.28, maker-scaffold4431-augustus-gene-3.42, maker-scaffold4431-snap-gene-1.41, maker-scaffold4431-snap-gene-2.31, maker-scaffold4431-snap-gene-3.47, maker-scaffold4431-snap-gene-3.48, maker-scaffold4435-augustus-gene-0.39, maker-scaffold4435-augustus-gene-0.41, maker-scaffold4435-snap-gene-0.55, maker-scaffold4435-snap-gene-0.62, maker-scaffold4438-augustus-gene-0.33, maker-scaffold4438-snap-gene-1.10, maker-scaffold444-snap-gene-2.47, maker-scaffold444-snap-gene-2.51, maker-scaffold4440-augustus-gene-0.27, maker-scaffold4443-augustus-gene-1.22, maker-scaffold4443-snap-gene-0.42, maker-scaffold4443-snap-gene-0.43, maker-scaffold4443-snap-gene-1.29,
maker-scaffold4446-augustus-gene-0.8, maker-scaffold4449-snap-gene-0.33, maker-scaffold445-augustus-gene-1.31, maker-scaffold445-snap-gene-1.33, maker-scaffold4452-augustus-gene-1.39, maker-scaffold4453-augustus-gene-1.13, maker-scaffold4453-snap-gene-0.41, maker-scaffold4453-snap-gene-0.44, maker-scaffold4454-snap-gene-0.16, maker-scaffold446-augustus-gene-0.27, maker-scaffold446-augustus-gene-1.14, maker-scaffold446-augustus-gene-1.16, maker-scaffold446-augustus-gene-1.17, maker-scaffold446-snap-gene-0.38, maker-scaffold446-snap-gene-0.42, maker-scaffold446-snap-gene-0.45, maker-scaffold4461-augustus-gene-0.10, maker-scaffold4461-augustus-gene-0.11, maker-scaffold4465-augustus-gene-0.28, maker-scaffold4465-augustus-gene-0.30, maker-scaffold4468-augustus-gene-1.32, maker-scaffold447-snap-gene-0.21, maker-scaffold447-snap-gene-0.24, maker-scaffold4470-snap-gene-0.35, maker-scaffold4472-snap-gene-0.37,
maker-scaffold4472-snap-gene-0.38, maker-scaffold4482-augustus-gene-0.16, maker-scaffold4484-snap-gene-0.36, maker-scaffold4484-snap-gene-0.38, maker-scaffold4486-snap-gene-0.30, maker-scaffold4489-augustus-gene-0.27, maker-scaffold449-augustus-gene-2.30, maker-scaffold449-snap-gene-1.37, maker-scaffold449-snap-gene-1.39, maker-scaffold449-snap-gene-2.33, maker-scaffold4490-snap-gene-0.47, maker-scaffold4490-snap-gene-0.49, maker-scaffold4494-snap-gene-0.16, maker-scaffold4495-snap-gene-0.27, maker-scaffold4496-augustus-gene-1.16, maker-scaffold45-snap-gene-0.22, maker-scaffold450-snap-gene-1.26, maker-scaffold4500-augustus-gene-0.34, maker-scaffold4500-snap-gene-0.43, maker-scaffold4505-snap-gene-0.33, maker-scaffold4509-snap-gene-0.33, maker-scaffold451-augustus-gene-0.34, maker-scaffold4510-snap-gene-0.11, maker-scaffold4511-augustus-gene-0.9, maker-scaffold4511-snap-gene-0.10,
maker-scaffold4514-snap-gene-0.20, maker-scaffold4515-augustus-gene-0.30, maker-scaffold4515-augustus-gene-0.32, maker-scaffold4515-augustus-gene-2.23, maker-scaffold4515-snap-gene-0.36, maker-scaffold4516-augustus-gene-0.14, maker-scaffold4519-augustus-gene-0.32, maker-scaffold4519-augustus-gene-1.36, maker-scaffold4520-augustus-gene-1.28, maker-scaffold4520-snap-gene-1.33, maker-scaffold4523-augustus-gene-0.34, maker-scaffold4527-augustus-gene-0.26, maker-scaffold4532-augustus-gene-0.29, maker-scaffold4534-snap-gene-0.7, maker-scaffold4537-snap-gene-0.30, maker-scaffold4538-snap-gene-0.15, maker-scaffold4546-augustus-gene-0.33, maker-scaffold4546-augustus-gene-0.40, maker-scaffold4546-snap-gene-0.44, maker-scaffold4546-snap-gene-0.46, maker-scaffold4547-snap-gene-1.40, maker-scaffold455-augustus-gene-0.30, maker-scaffold455-snap-gene-0.33, maker-scaffold4552-snap-gene-0.32, maker-scaffold4555-snap-gene-0.35,
maker-scaffold4557-snap-gene-1.34, maker-scaffold456-augustus-gene-0.34, maker-scaffold456-augustus-gene-1.38, maker-scaffold456-augustus-gene-1.43, maker-scaffold456-snap-gene-0.44, maker-scaffold4564-augustus-gene-0.35, maker-scaffold4564-augustus-gene-0.38, maker-scaffold4564-snap-gene-0.48, maker-scaffold4566-snap-gene-0.38, maker-scaffold4566-snap-gene-0.39, maker-scaffold4569-augustus-gene-1.18, maker-scaffold457-augustus-gene-0.28, maker-scaffold4573-augustus-gene-0.21, maker-scaffold4573-augustus-gene-0.24, maker-scaffold4573-snap-gene-0.26, maker-scaffold4578-snap-gene-0.41, maker-scaffold4579-snap-gene-0.36, maker-scaffold458-snap-gene-1.49, maker-scaffold458-snap-gene-2.34, maker-scaffold4580-augustus-gene-0.36, maker-scaffold4585-augustus-gene-1.33, maker-scaffold4585-snap-gene-0.41, maker-scaffold4585-snap-gene-1.46, maker-scaffold4589-augustus-gene-0.31, maker-scaffold4589-augustus-gene-1.26,
maker-scaffold4589-augustus-gene-2.19, maker-scaffold4589-snap-gene-0.38, maker-scaffold4589-snap-gene-1.34, maker-scaffold459-augustus-gene-0.23, maker-scaffold4590-augustus-gene-0.31, maker-scaffold4594-augustus-gene-0.30, maker-scaffold4594-snap-gene-0.31, maker-scaffold4594-snap-gene-0.34, maker-scaffold4595-snap-gene-1.37, maker-scaffold4598-snap-gene-0.15, maker-scaffold4599-augustus-gene-0.42, maker-scaffold4599-snap-gene-0.55, maker-scaffold4599-snap-gene-0.60, maker-scaffold46-augustus-gene-0.32, maker-scaffold46-augustus-gene-0.34, maker-scaffold46-augustus-gene-0.36, maker-scaffold460-augustus-gene-1.36, maker-scaffold4600-augustus-gene-1.14, maker-scaffold4603-augustus-gene-0.28, maker-scaffold4603-snap-gene-0.34, maker-scaffold4603-snap-gene-0.37, maker-scaffold4604-augustus-gene-1.25, maker-scaffold4605-augustus-gene-0.31, maker-scaffold4605-augustus-gene-0.36, maker-scaffold4605-snap-gene-0.42,
maker-scaffold4607-augustus-gene-0.7, maker-scaffold4607-augustus-gene-0.9, maker-scaffold4608-augustus-gene-0.35, maker-scaffold4609-augustus-gene-0.41, maker-scaffold4609-augustus-gene-0.42, maker-scaffold4609-augustus-gene-0.43, maker-scaffold4609-augustus-gene-0.49, maker-scaffold461-augustus-gene-0.48, maker-scaffold461-snap-gene-1.35, maker-scaffold461-snap-gene-2.34, maker-scaffold461-snap-gene-3.31, maker-scaffold4610-snap-gene-0.53, maker-scaffold462-augustus-gene-0.21, maker-scaffold462-augustus-gene-2.34, maker-scaffold462-augustus-gene-2.38, maker-scaffold462-augustus-gene-3.39, maker-scaffold462-augustus-gene-3.40, maker-scaffold462-snap-gene-3.50, maker-scaffold4626-snap-gene-0.27, maker-scaffold4627-augustus-gene-0.27, maker-scaffold4627-snap-gene-0.40, maker-scaffold4627-snap-gene-1.47, maker-scaffold4627-snap-gene-1.48, maker-scaffold4636-snap-gene-0.25, maker-scaffold4636-snap-gene-1.54,
maker-scaffold4637-augustus-gene-0.31, maker-scaffold4637-augustus-gene-1.25, maker-scaffold4640-augustus-gene-1.17, maker-scaffold4642-snap-gene-0.15, maker-scaffold4643-augustus-gene-0.10, maker-scaffold4644-augustus-gene-0.40, maker-scaffold4646-augustus-gene-0.29, maker-scaffold4647-augustus-gene-1.35, maker-scaffold4647-augustus-gene-1.38, maker-scaffold4647-snap-gene-0.35, maker-scaffold4647-snap-gene-0.39, maker-scaffold4648-snap-gene-0.5, maker-scaffold4649-snap-gene-0.23, maker-scaffold4649-snap-gene-0.24, maker-scaffold4652-snap-gene-0.17, maker-scaffold4653-snap-gene-0.12, maker-scaffold4654-augustus-gene-0.23, maker-scaffold4654-augustus-gene-1.11, maker-scaffold4655-snap-gene-0.55, maker-scaffold4659-augustus-gene-0.29, maker-scaffold4659-augustus-gene-1.9, maker-scaffold466-augustus-gene-1.31, maker-scaffold466-snap-gene-2.24, maker-scaffold4660-augustus-gene-0.17, maker-scaffold4660-augustus-gene-0.18,
maker-scaffold4660-snap-gene-0.19, maker-scaffold4662-snap-gene-1.39, maker-scaffold4663-augustus-gene-0.25, maker-scaffold4663-snap-gene-0.32, maker-scaffold4663-snap-gene-0.34, maker-scaffold4663-snap-gene-2.31, maker-scaffold467-augustus-gene-1.25, maker-scaffold467-snap-gene-1.30, maker-scaffold4671-augustus-gene-0.35, maker-scaffold4671-augustus-gene-1.39, maker-scaffold4671-snap-gene-1.48, maker-scaffold4674-augustus-gene-0.39, maker-scaffold4674-snap-gene-0.41, maker-scaffold4675-snap-gene-0.21, maker-scaffold4675-snap-gene-0.22, maker-scaffold4676-augustus-gene-0.32, maker-scaffold4679-augustus-gene-0.15, maker-scaffold4685-augustus-gene-0.32, maker-scaffold4686-augustus-gene-0.27, maker-scaffold4687-augustus-gene-2.45, maker-scaffold4687-snap-gene-1.48, maker-scaffold4687-snap-gene-2.49, maker-scaffold4688-snap-gene-0.7, maker-scaffold469-augustus-gene-0.22, maker-scaffold4692-snap-gene-0.32,
maker-scaffold4693-snap-gene-0.15, maker-scaffold4696-augustus-gene-0.28, maker-scaffold4696-augustus-gene-2.34, maker-scaffold4696-snap-gene-2.38, maker-scaffold4696-snap-gene-2.43, maker-scaffold47-augustus-gene-0.13, maker-scaffold47-snap-gene-0.20, maker-scaffold47-snap-gene-0.23, maker-scaffold47-snap-gene-1.36, maker-scaffold4700-snap-gene-0.16, maker-scaffold4701-augustus-gene-0.28, maker-scaffold4701-augustus-gene-0.30, maker-scaffold4703-augustus-gene-1.48, maker-scaffold4703-snap-gene-1.65, maker-scaffold472-augustus-gene-0.12, maker-scaffold4723-augustus-gene-0.26, maker-scaffold4723-augustus-gene-1.38, maker-scaffold4725-augustus-gene-0.21, maker-scaffold4725-augustus-gene-1.38, maker-scaffold4725-augustus-gene-1.42, maker-scaffold4725-snap-gene-0.30, maker-scaffold4729-snap-gene-0.24, maker-scaffold4729-snap-gene-1.9, maker-scaffold473-augustus-gene-0.20, maker-scaffold473-augustus-gene-1.28,
maker-scaffold4730-augustus-gene-0.28, maker-scaffold4730-augustus-gene-0.29, maker-scaffold4730-augustus-gene-1.25, maker-scaffold4730-snap-gene-1.28, maker-scaffold4739-augustus-gene-0.24, maker-scaffold4739-augustus-gene-0.25, maker-scaffold474-augustus-gene-0.30, maker-scaffold474-augustus-gene-0.31, maker-scaffold474-augustus-gene-0.34, maker-scaffold474-augustus-gene-0.35, maker-scaffold474-augustus-gene-0.36, maker-scaffold474-augustus-gene-0.37, maker-scaffold474-augustus-gene-0.38, maker-scaffold474-augustus-gene-1.29, maker-scaffold474-augustus-gene-1.30, maker-scaffold474-snap-gene-0.41, maker-scaffold4740-augustus-gene-0.20, maker-scaffold4742-augustus-gene-0.41, maker-scaffold4749-augustus-gene-0.34, maker-scaffold4755-snap-gene-0.33, maker-scaffold4760-augustus-gene-0.27, maker-scaffold4766-snap-gene-0.42, maker-scaffold477-augustus-gene-0.6, maker-scaffold477-snap-gene-0.7, maker-scaffold4770-snap-gene-0.7,
maker-scaffold4776-snap-gene-0.10, maker-scaffold4776-snap-gene-0.12, maker-scaffold4778-augustus-gene-0.15, maker-scaffold4779-augustus-gene-1.42, maker-scaffold4779-augustus-gene-1.43, maker-scaffold4779-augustus-gene-1.45, maker-scaffold4779-snap-gene-0.38, maker-scaffold4780-snap-gene-0.18, maker-scaffold4783-snap-gene-0.9, maker-scaffold4784-augustus-gene-0.28, maker-scaffold4784-augustus-gene-1.11, maker-scaffold4784-snap-gene-0.36, maker-scaffold4784-snap-gene-0.40, maker-scaffold4789-augustus-gene-0.19, maker-scaffold479-snap-gene-0.32, maker-scaffold479-snap-gene-0.33, maker-scaffold4793-augustus-gene-0.17, maker-scaffold4793-augustus-gene-0.22, maker-scaffold4793-snap-gene-0.25, maker-scaffold4795-augustus-gene-1.37, maker-scaffold4795-snap-gene-1.44, maker-scaffold4795-snap-gene-1.47, maker-scaffold4797-augustus-gene-1.16, maker-scaffold4798-augustus-gene-1.33, maker-scaffold4798-snap-gene-0.49,
maker-scaffold4798-snap-gene-3.25, maker-scaffold4798-snap-gene-3.26, maker-scaffold48-augustus-gene-0.25, maker-scaffold48-augustus-gene-0.32, maker-scaffold48-augustus-gene-2.35, maker-scaffold48-augustus-gene-2.38, maker-scaffold48-snap-gene-3.51, maker-scaffold48-snap-gene-3.53, maker-scaffold4802-snap-gene-0.53, maker-scaffold4802-snap-gene-0.63, maker-scaffold4802-snap-gene-1.34, maker-scaffold4802-snap-gene-2.22, maker-scaffold4805-augustus-gene-0.35, maker-scaffold4805-snap-gene-0.55, maker-scaffold4806-snap-gene-0.32, maker-scaffold481-augustus-gene-1.24, maker-scaffold481-snap-gene-1.26, maker-scaffold4810-snap-gene-0.11, maker-scaffold4812-augustus-gene-0.29, maker-scaffold4812-augustus-gene-0.32, maker-scaffold4812-augustus-gene-0.34, maker-scaffold4814-augustus-gene-0.26, maker-scaffold4814-augustus-gene-1.20, maker-scaffold4814-snap-gene-1.23, maker-scaffold482-augustus-gene-1.24,
maker-scaffold482-snap-gene-0.41, maker-scaffold482-snap-gene-0.43, maker-scaffold4825-augustus-gene-0.16, maker-scaffold4829-snap-gene-0.61, maker-scaffold4830-augustus-gene-0.12, maker-scaffold4833-snap-gene-0.19, maker-scaffold4836-augustus-gene-1.15, maker-scaffold4837-snap-gene-0.14, maker-scaffold4841-augustus-gene-0.31, maker-scaffold4845-augustus-gene-0.13, maker-scaffold4849-augustus-gene-0.28, maker-scaffold4849-augustus-gene-1.20, maker-scaffold485-augustus-gene-0.26, maker-scaffold4851-augustus-gene-0.39, maker-scaffold4852-augustus-gene-0.18, maker-scaffold4853-augustus-gene-0.24, maker-scaffold4853-snap-gene-0.33, maker-scaffold4853-snap-gene-0.34, maker-scaffold4855-augustus-gene-0.7, maker-scaffold4856-augustus-gene-0.36, maker-scaffold4856-augustus-gene-0.37, maker-scaffold4856-augustus-gene-0.39, maker-scaffold4857-augustus-gene-0.9, maker-scaffold4860-augustus-gene-0.28, maker-scaffold4860-snap-gene-0.41,
maker-scaffold4861-snap-gene-0.14, maker-scaffold4862-augustus-gene-0.6, maker-scaffold4866-augustus-gene-0.27, maker-scaffold4866-snap-gene-0.30, maker-scaffold4871-augustus-gene-0.31, maker-scaffold4871-snap-gene-0.40, maker-scaffold4872-augustus-gene-0.20, maker-scaffold4873-snap-gene-0.28, maker-scaffold4874-augustus-gene-0.30, maker-scaffold4874-snap-gene-0.35, maker-scaffold4878-augustus-gene-0.10, maker-scaffold4884-augustus-gene-0.26, maker-scaffold4884-augustus-gene-0.32, maker-scaffold4884-augustus-gene-0.34, maker-scaffold4884-snap-gene-0.40, maker-scaffold4888-augustus-gene-0.25, maker-scaffold489-augustus-gene-0.34, maker-scaffold489-augustus-gene-1.53, maker-scaffold489-snap-gene-1.60, maker-scaffold489-snap-gene-2.62, maker-scaffold4892-snap-gene-1.34, maker-scaffold4892-snap-gene-1.35, maker-scaffold4893-augustus-gene-0.30, maker-scaffold4893-augustus-gene-0.32, maker-scaffold4895-augustus-gene-1.18,
maker-scaffold4897-augustus-gene-0.22, maker-scaffold4897-snap-gene-0.26, maker-scaffold4904-snap-gene-0.33, maker-scaffold4907-snap-gene-0.11, maker-scaffold491-augustus-gene-0.23, maker-scaffold491-augustus-gene-0.25, maker-scaffold4910-snap-gene-0.49, maker-scaffold4910-snap-gene-1.36, maker-scaffold4911-augustus-gene-0.30, maker-scaffold4914-augustus-gene-0.13, maker-scaffold4918-augustus-gene-0.30, maker-scaffold4918-snap-gene-1.42, maker-scaffold4919-snap-gene-0.50, maker-scaffold492-snap-gene-0.29, maker-scaffold4924-augustus-gene-2.13, maker-scaffold4924-snap-gene-1.39, maker-scaffold4924-snap-gene-2.17, maker-scaffold4926-augustus-gene-0.26, maker-scaffold4926-augustus-gene-0.29, maker-scaffold4926-snap-gene-0.33, maker-scaffold4928-augustus-gene-0.25, maker-scaffold4928-snap-gene-0.32, maker-scaffold493-snap-gene-0.30, maker-scaffold493-snap-gene-1.46, maker-scaffold493-snap-gene-2.20,
maker-scaffold4930-augustus-gene-0.36, maker-scaffold4930-augustus-gene-0.37, maker-scaffold4931-augustus-gene-1.10, maker-scaffold4935-augustus-gene-0.28, maker-scaffold4935-augustus-gene-0.29, maker-scaffold4937-augustus-gene-0.31, maker-scaffold4937-snap-gene-0.34, maker-scaffold4939-snap-gene-0.7, maker-scaffold494-augustus-gene-1.25, maker-scaffold494-augustus-gene-1.28, maker-scaffold494-snap-gene-1.33, maker-scaffold4944-augustus-gene-1.44, maker-scaffold4944-augustus-gene-2.29, maker-scaffold4944-snap-gene-0.31, maker-scaffold4944-snap-gene-1.51, maker-scaffold4944-snap-gene-1.53, maker-scaffold4945-augustus-gene-0.52, maker-scaffold4945-snap-gene-0.55, maker-scaffold4945-snap-gene-0.62, maker-scaffold4946-augustus-gene-0.22, maker-scaffold4946-augustus-gene-1.21, maker-scaffold495-augustus-gene-0.35, maker-scaffold495-snap-gene-0.38, maker-scaffold495-snap-gene-0.43, maker-scaffold4952-augustus-gene-0.33,
maker-scaffold4952-augustus-gene-0.37, maker-scaffold4952-augustus-gene-0.40, maker-scaffold4952-snap-gene-0.44, maker-scaffold4954-snap-gene-0.6, maker-scaffold4955-augustus-gene-0.12, maker-scaffold4959-snap-gene-1.44, maker-scaffold4959-snap-gene-2.43, maker-scaffold496-augustus-gene-0.25, maker-scaffold4967-snap-gene-0.24, maker-scaffold4967-snap-gene-1.26, maker-scaffold4970-augustus-gene-0.33, maker-scaffold4970-augustus-gene-0.35, maker-scaffold4970-augustus-gene-0.36, maker-scaffold4970-augustus-gene-0.37, maker-scaffold4972-snap-gene-0.14, maker-scaffold4977-augustus-gene-1.25, maker-scaffold4978-augustus-gene-0.26, maker-scaffold498-snap-gene-0.33, maker-scaffold4983-augustus-gene-0.27, maker-scaffold4983-snap-gene-0.38, maker-scaffold4984-augustus-gene-0.8, maker-scaffold4986-snap-gene-0.25, maker-scaffold4987-augustus-gene-1.27, maker-scaffold4987-snap-gene-0.34, maker-scaffold4987-snap-gene-0.35,
maker-scaffold4989-snap-gene-0.49, maker-scaffold499-augustus-gene-0.22, maker-scaffold4990-augustus-gene-0.20, maker-scaffold4990-snap-gene-0.25, maker-scaffold4992-augustus-gene-0.28, maker-scaffold4992-augustus-gene-1.16, maker-scaffold4993-snap-gene-0.21, maker-scaffold5-snap-gene-0.20, maker-scaffold500-augustus-gene-0.36, maker-scaffold500-snap-gene-0.46, maker-scaffold500-snap-gene-0.48, maker-scaffold5001-augustus-gene-0.20, maker-scaffold5002-snap-gene-1.37, maker-scaffold5003-augustus-gene-0.22, maker-scaffold5003-snap-gene-0.24, maker-scaffold501-snap-gene-0.22, maker-scaffold5011-augustus-gene-0.8, maker-scaffold5014-snap-gene-0.43, maker-scaffold5018-augustus-gene-1.39, maker-scaffold5018-snap-gene-0.40, maker-scaffold5019-augustus-gene-0.13, maker-scaffold5020-augustus-gene-1.28, maker-scaffold5020-snap-gene-0.35, maker-scaffold5027-augustus-gene-0.9, maker-scaffold5029-augustus-gene-0.25,
maker-scaffold5030-snap-gene-0.41, maker-scaffold5032-augustus-gene-0.20, maker-scaffold5033-augustus-gene-0.16, maker-scaffold5033-augustus-gene-0.19, maker-scaffold5038-augustus-gene-0.24, maker-scaffold5038-snap-gene-0.29, maker-scaffold5040-augustus-gene-0.26, maker-scaffold5040-augustus-gene-0.28, maker-scaffold5041-augustus-gene-1.40, maker-scaffold5041-snap-gene-1.46, maker-scaffold5041-snap-gene-1.47, maker-scaffold5041-snap-gene-1.50, maker-scaffold5041-snap-gene-1.54, maker-scaffold5041-snap-gene-1.56, maker-scaffold5042-augustus-gene-0.44, maker-scaffold5042-augustus-gene-0.45, maker-scaffold5051-snap-gene-0.34, maker-scaffold5051-snap-gene-1.32, maker-scaffold5059-augustus-gene-0.11, maker-scaffold5060-snap-gene-0.35, maker-scaffold5060-snap-gene-0.37, maker-scaffold5062-augustus-gene-0.35, maker-scaffold5062-augustus-gene-0.37, maker-scaffold5062-augustus-gene-0.39, maker-scaffold5062-augustus-gene-2.40,
maker-scaffold5062-snap-gene-2.54, maker-scaffold5062-snap-gene-2.57, maker-scaffold5067-augustus-gene-1.15, maker-scaffold5067-snap-gene-0.29, maker-scaffold5068-snap-gene-0.26, maker-scaffold5075-snap-gene-0.40, maker-scaffold5080-augustus-gene-1.12, maker-scaffold5080-snap-gene-0.36, maker-scaffold5081-snap-gene-0.46, maker-scaffold5081-snap-gene-0.49, maker-scaffold5087-augustus-gene-1.24, maker-scaffold5089-augustus-gene-0.34, maker-scaffold509-snap-gene-1.33, maker-scaffold5093-augustus-gene-0.24, maker-scaffold5094-augustus-gene-0.31, maker-scaffold5094-snap-gene-0.35, maker-scaffold51-augustus-gene-2.30, maker-scaffold51-augustus-gene-2.31, maker-scaffold51-snap-gene-0.57, maker-scaffold51-snap-gene-1.64, maker-scaffold51-snap-gene-2.33, maker-scaffold51-snap-gene-2.37, maker-scaffold51-snap-gene-3.53, maker-scaffold5108-snap-gene-0.10, maker-scaffold511-snap-gene-0.22,
maker-scaffold5113-snap-gene-0.22, maker-scaffold5118-snap-gene-0.22, maker-scaffold5125-augustus-gene-0.24, maker-scaffold5128-augustus-gene-0.28, maker-scaffold5128-snap-gene-0.33, maker-scaffold5129-snap-gene-0.12, maker-scaffold5130-augustus-gene-0.16, maker-scaffold5133-snap-gene-0.35, maker-scaffold5134-snap-gene-0.27, maker-scaffold5140-augustus-gene-0.19, maker-scaffold5147-augustus-gene-0.39, maker-scaffold5147-snap-gene-1.45, maker-scaffold5148-augustus-gene-0.16, maker-scaffold515-snap-gene-0.36, maker-scaffold5151-augustus-gene-0.25, maker-scaffold5152-snap-gene-0.34, maker-scaffold5153-augustus-gene-0.45, maker-scaffold5154-augustus-gene-0.32, maker-scaffold5159-augustus-gene-1.36, maker-scaffold5159-augustus-gene-1.40, maker-scaffold5160-snap-gene-0.43, maker-scaffold5161-augustus-gene-0.16, maker-scaffold5161-augustus-gene-0.18, maker-scaffold5161-snap-gene-0.20, maker-scaffold5164-augustus-gene-0.44,
maker-scaffold5164-augustus-gene-0.48, maker-scaffold5164-augustus-gene-0.51, maker-scaffold5164-augustus-gene-0.53, maker-scaffold5164-snap-gene-0.67, maker-scaffold5165-augustus-gene-0.18, maker-scaffold5165-snap-gene-0.22, maker-scaffold5167-augustus-gene-0.24, maker-scaffold5176-snap-gene-0.19, maker-scaffold5178-snap-gene-0.8, maker-scaffold5181-augustus-gene-0.31, maker-scaffold5181-augustus-gene-0.33, maker-scaffold5185-augustus-gene-0.8, maker-scaffold5186-snap-gene-0.29, maker-scaffold5186-snap-gene-0.30, maker-scaffold5194-augustus-gene-0.21, maker-scaffold5194-augustus-gene-0.22, maker-scaffold5194-augustus-gene-0.23, maker-scaffold5195-augustus-gene-0.13, maker-scaffold5197-snap-gene-0.1, maker-scaffold52-augustus-gene-0.26, maker-scaffold52-snap-gene-0.33, maker-scaffold520-augustus-gene-2.45, maker-scaffold520-augustus-gene-3.33, maker-scaffold520-snap-gene-1.53, maker-scaffold5200-augustus-gene-0.35,
maker-scaffold5201-augustus-gene-0.18, maker-scaffold5202-augustus-gene-0.40, maker-scaffold5202-snap-gene-0.57, maker-scaffold5204-snap-gene-0.30, maker-scaffold5204-snap-gene-0.31, maker-scaffold5205-augustus-gene-0.24, maker-scaffold5205-augustus-gene-0.26, maker-scaffold5207-augustus-gene-0.22, maker-scaffold5207-snap-gene-0.31, maker-scaffold5207-snap-gene-0.32, maker-scaffold521-augustus-gene-0.19, maker-scaffold521-augustus-gene-0.23, maker-scaffold521-snap-gene-1.33, maker-scaffold5210-augustus-gene-0.27, maker-scaffold5214-augustus-gene-0.32, maker-scaffold5214-snap-gene-0.41, maker-scaffold5214-snap-gene-1.42, maker-scaffold5214-snap-gene-1.46, maker-scaffold5223-snap-gene-0.10, maker-scaffold5224-augustus-gene-0.24, maker-scaffold5225-augustus-gene-0.18, maker-scaffold5233-augustus-gene-0.28, maker-scaffold5237-augustus-gene-0.21, maker-scaffold5237-snap-gene-0.29, maker-scaffold5238-snap-gene-0.27,
maker-scaffold5240-augustus-gene-1.33, maker-scaffold5240-augustus-gene-1.35, maker-scaffold5242-snap-gene-0.31, maker-scaffold5243-augustus-gene-1.11, maker-scaffold5243-snap-gene-0.22, maker-scaffold5243-snap-gene-0.23, maker-scaffold5244-augustus-gene-0.13, maker-scaffold5245-augustus-gene-0.26, maker-scaffold5246-augustus-gene-0.32, maker-scaffold525-augustus-gene-1.29, maker-scaffold525-augustus-gene-1.32, maker-scaffold525-augustus-gene-2.23, maker-scaffold525-augustus-gene-2.25, maker-scaffold525-snap-gene-1.39, maker-scaffold525-snap-gene-3.51, maker-scaffold5251-augustus-gene-0.10, maker-scaffold5252-snap-gene-0.42, maker-scaffold526-augustus-gene-0.23, maker-scaffold526-augustus-gene-2.25, maker-scaffold5272-augustus-gene-0.20, maker-scaffold5272-snap-gene-0.28, maker-scaffold5273-augustus-gene-0.17, maker-scaffold5276-snap-gene-0.26, maker-scaffold5278-augustus-gene-0.32, maker-scaffold5280-augustus-gene-0.33,
maker-scaffold5280-snap-gene-0.40, maker-scaffold5281-augustus-gene-0.10, maker-scaffold5281-augustus-gene-0.12, maker-scaffold5283-augustus-gene-0.37, maker-scaffold5283-augustus-gene-0.38, maker-scaffold5283-snap-gene-0.42, maker-scaffold5285-augustus-gene-0.13, maker-scaffold5286-augustus-gene-0.48, maker-scaffold5286-augustus-gene-0.50, maker-scaffold5286-augustus-gene-0.51, maker-scaffold5286-snap-gene-0.68, maker-scaffold5287-augustus-gene-0.10, maker-scaffold5290-augustus-gene-0.27, maker-scaffold5290-snap-gene-0.34, maker-scaffold5294-snap-gene-0.34, maker-scaffold5297-augustus-gene-0.39, maker-scaffold5297-augustus-gene-0.40, maker-scaffold5297-snap-gene-0.51, maker-scaffold5298-augustus-gene-0.30, maker-scaffold5298-augustus-gene-1.8, maker-scaffold53-augustus-gene-0.27, maker-scaffold53-augustus-gene-1.15, maker-scaffold5306-augustus-gene-2.49, maker-scaffold5310-snap-gene-0.12, maker-scaffold5311-augustus-gene-0.27,
maker-scaffold5311-augustus-gene-1.26, maker-scaffold5313-augustus-gene-0.31, maker-scaffold5313-snap-gene-0.36, maker-scaffold5315-snap-gene-1.26, maker-scaffold5315-snap-gene-1.28, maker-scaffold5315-snap-gene-2.17, maker-scaffold5321-augustus-gene-0.27, maker-scaffold5321-augustus-gene-0.30, maker-scaffold5322-augustus-gene-1.36, maker-scaffold5322-augustus-gene-1.39, maker-scaffold5322-snap-gene-1.50, maker-scaffold5324-augustus-gene-0.17, maker-scaffold5326-augustus-gene-0.16, maker-scaffold5328-snap-gene-0.13, maker-scaffold5329-augustus-gene-0.40, maker-scaffold5332-snap-gene-0.30, maker-scaffold5332-snap-gene-0.33, maker-scaffold5335-augustus-gene-0.33, maker-scaffold5339-augustus-gene-0.31, maker-scaffold5339-snap-gene-0.41, maker-scaffold5339-snap-gene-0.43, maker-scaffold5342-snap-gene-1.38, maker-scaffold5345-augustus-gene-1.32, maker-scaffold5345-snap-gene-1.43, maker-scaffold5346-augustus-gene-0.4,
maker-scaffold5347-augustus-gene-0.25, maker-scaffold5348-snap-gene-0.32, maker-scaffold5350-augustus-gene-0.45, maker-scaffold5350-augustus-gene-1.53, maker-scaffold5350-snap-gene-0.54, maker-scaffold5350-snap-gene-0.56, maker-scaffold5350-snap-gene-0.60, maker-scaffold5353-augustus-gene-1.22, maker-scaffold5353-snap-gene-1.28, maker-scaffold5353-snap-gene-1.33, maker-scaffold5357-snap-gene-0.42, maker-scaffold5361-snap-gene-0.28, maker-scaffold5368-augustus-gene-1.26, maker-scaffold5368-snap-gene-1.36, maker-scaffold5369-augustus-gene-0.37, maker-scaffold5369-augustus-gene-0.38, maker-scaffold5372-augustus-gene-0.26, maker-scaffold5373-augustus-gene-1.30, maker-scaffold5373-augustus-gene-1.36, maker-scaffold5373-snap-gene-1.44, maker-scaffold5374-augustus-gene-0.20, maker-scaffold5376-augustus-gene-1.21, maker-scaffold5376-snap-gene-0.37, maker-scaffold5382-snap-gene-0.35, maker-scaffold5383-augustus-gene-0.37

Regulon: augustus_masked-scaffold1017-abinit-gene-1.0 targets
